# Protein translocation > peroxisome > importomer translocation system > receptor export system

Organism: Malus domestica
Source: MapMan bin assignment (PLAZA 5.0)

Protein translocation > peroxisome > importomer translocation system > receptor export system > Pex1-Pex6 subcomplex (3):
- MD03G1281900
- MD05G1251500
- MD11G1301700

Protein translocation > peroxisome > importomer translocation system > receptor export system > PEX1-PEX6 membrane anchor component PEX26 (1):
MD07G1305000

Identifier: 23.4.1.5
Parent bin: Protein translocation > peroxisome > importomer translocation system
Child terms with annotated genes: Protein translocation > peroxisome > importomer translocation system > receptor export system > Pex1-Pex6 subcomplex (3); Protein translocation > peroxisome > importomer translocation system > receptor export system > PEX1-PEX6 membrane anchor component PEX26 (1)
